Glycosylphosphatidylinositol-anchor biosynthesis in Mycetocola miduiensis

Class: Glycolipid biosynthesis. Proteins placed by automatic annotation (unreviewed entries).

Other members. Genes: SAMN05216219_2806 (A0A1I5DBN5)
